Methane degradation in Babjeviella inositovora NRRL Y-12698

Class: Energy metabolism. Proteins placed by automatic annotation (unreviewed entries).

Member: alcohol oxidase (EC 1.1.3.13). Genes: BABINDRAFT_159023 (A0A1E3QZB3)
  a primary alcohol + O2 = an aldehyde + H2O2 [RHEA:19829]
